Oleispira_sp__MAG_02__testmultiplegenomes_RAST_fbamodel_SEED_model (TheMEMOLab/SalmonMicrobialGenomeAtlas_SMGA): Phenylalanine, tyrosine and tryptophan biosynthesis
Organism: Oleispira sp.
16 reactions and 12 genes.
The model file names no subsystems; reactions are grouped by the subsystem or pathway that their identifiers have in BiGG, VMH, KEGG or MetaCyc, so a group may be only a fragment of its pathway.

reaction | equation | compartment | EC | gene rule | PMID
rxn01739_c0: ATP:shikimate 3-phosphotransferase | ATP + Shikimate => ADP + H+ + 3-phosphoshikimate | cytosol_0 | 2.7.1.71 | Oleispira_sp._MAG_02__testmultiplegenomes.RAST.CDS.2144 | -
rxn02476_c0: Phosphoenolpyruvate 3 phosphoshikimate 5 O 1 carboxyvinyl transferase | Phosphoenolpyruvate + 3-phosphoshikimate <=> Phosphate + 5-O--1-Carboxyvinyl-3-phosphoshikimate | cytosol_0 | 2.5.1.19 | Oleispira_sp._MAG_02__testmultiplegenomes.RAST.CDS.2499 or Oleispira_sp._MAG_02__testmultiplegenomes.RAST.CDS.2499 | -
rxn01255_c0: 5 O 1 Carboxyvinyl 3 phosphoshikimate phosphate lyase chorismate forming | 5-O--1-Carboxyvinyl-3-phosphoshikimate => Chorismate + Phosphate | cytosol_0 | 4.2.3.5 | unknown gene | -
rxn00727_c0: Chorismate pyruvate-lyase (amino-accepting) | L-Glutamine + Chorismate => Pyruvate + L-Glutamate + H+ + Anthranilate | cytosol_0 | 4.1.3.27 | Oleispira_sp._MAG_02__testmultiplegenomes.RAST.CDS.344 | -
rxn00791_c0: N 5 Phospho D ribosylanthranilate pyrophosphate phosphoribosyl transferase | Anthranilate + PRPP => PPi + H+ + N-5-phosphoribosyl-anthranilate | cytosol_0 | 2.4.2.18 | Oleispira_sp._MAG_02__testmultiplegenomes.RAST.CDS.1360 | -
rxn01256_c0: Chorismate pyruvatemutase | Chorismate => Prephenate | cytosol_0 | 5.4.99.5 | Oleispira_sp._MAG_02__testmultiplegenomes.RAST.CDS.2501 or (Oleispira_sp._MAG_02__testmultiplegenomes.RAST.CDS.1975 or Oleispira_sp._MAG_02__testmultiplegenomes.RAST.CDS.2501) | -
rxn01268_c0: Prephenate:NAD+ oxidoreductase(decarboxylating) | NAD + Prephenate => NADH + CO2 + p-hydroxyphenylpyruvate | cytosol_0 | 1.3.1.12 | Oleispira_sp._MAG_02__testmultiplegenomes.RAST.CDS.2499 or Oleispira_sp._MAG_02__testmultiplegenomes.RAST.CDS.2499 | -
rxn01269_c0: Prephenate:NADP+ oxidoreductase(decarboxylating) | NADP + Prephenate => NADPH + CO2 + p-hydroxyphenylpyruvate | cytosol_0 | 1.3.1.13 | Oleispira_sp._MAG_02__testmultiplegenomes.RAST.CDS.2499 | -
rxn01000_c0: prephenate hydro lyase decarboxylating phenylpyruvate forming | H+ + Prephenate => H2O + CO2 + Phenylpyruvate | cytosol_0 | 4.2.1.51, 4.2.1.91 | Oleispira_sp._MAG_02__testmultiplegenomes.RAST.CDS.2501 or (Oleispira_sp._MAG_02__testmultiplegenomes.RAST.CDS.1975 or Oleispira_sp._MAG_02__testmultiplegenomes.RAST.CDS.2501) | -
rxn00726_c0: chorismate pyruvate lyase amino accepting anthranilate forming | NH3 + Chorismate => H2O + Pyruvate + H+ + Anthranilate | cytosol_0 | 4.1.3.27 | Oleispira_sp._MAG_02__testmultiplegenomes.RAST.CDS.344 | -
rxn01740_c0: Shikimate NADP plus 3 oxidoreductase | NADP + Shikimate <=> NADPH + H+ + 3-Dehydroshikimate | cytosol_0 | 1.1.1.25, 1.1.1.282 | Oleispira_sp._MAG_02__testmultiplegenomes.RAST.CDS.2182 | -
rxn01332_c0: Phosphoenolpyruvate D erythrose 4 phosphate C 1 carboxyvinyltransferase phosphate hydrolysing 2 carboxy 2 oxoethyl forming | H2O + Phosphoenolpyruvate + D-Erythrose4-phosphate => Phosphate + DAHP | cytosol_0 | 2.5.1.54, 4.1.2.15 | Oleispira_sp._MAG_02__testmultiplegenomes.RAST.CDS.2453 | -
rxn02212_c0: 2 Dehydro 3 deoxy D arabino heptonate 7 phosphate phosphate lyase cyclyzing | DAHP => Phosphate + 5-Dehydroquinate | cytosol_0 | 4.2.3.4 | Oleispira_sp._MAG_02__testmultiplegenomes.RAST.CDS.2143 or Oleispira_sp._MAG_02__testmultiplegenomes.RAST.CDS.1851 | -
rxn02213_c0: 3-Dehydroquinate hydro-lyase | 5-Dehydroquinate => H2O + 3-Dehydroshikimate | cytosol_0 | 4.2.1.10 | Oleispira_sp._MAG_02__testmultiplegenomes.RAST.CDS.1641 | -
rxn02507_c0: 1 2 Carboxyphenylamino 1 deoxy D ribulose 5 phosphate carboxy lyasecyclizing | H+ + 1-(2-carboxyphenylamino)-1-deoxyribulose 5-phosphate => H2O + CO2 + Indoleglycerol phosphate | cytosol_0 | 4.1.1.48 | Oleispira_sp._MAG_02__testmultiplegenomes.RAST.CDS.1361 | -
rxn00525_c0: L-arogenate:NAD+ oxidoreductase | NAD + Pretyrosine => NADH + CO2 + L-Tyrosine | cytosol_0 | 1.3.1.43, 1.3.1.79 | Oleispira_sp._MAG_02__testmultiplegenomes.RAST.CDS.2499 | -